Nucleotide salvage pathway in Lactobacillus kunkeei MP2
Subsystem of AGORA2 Lactobacillus kunkeei MP2, a genome-scale metabolic model of Lactobacillus kunkeei MP2, version 2.01. It holds 4 reactions and 5 genes.
Reactions are grouped by the subsystem they have in other AGORA2 strains.

- Adenine + 5-Phospho-alpha-D-ribose 1-diphosphate => AMP + Diphosphate in the cytoplasm. Adenine Phosphoribosyltransferase (EC 2.4.2.7, 2.4.2.8), encoded by Lactobacillus_kunkeei_MP2__.RAST.CDS.1112.
- Guanine + 5-Phospho-alpha-D-ribose 1-diphosphate => GMP + Diphosphate in the cytoplasm. Guanine Phosphoribosyltransferase (EC 2.4.2.22, 2.4.2.7, 2.4.2.8), encoded by Lactobacillus_kunkeei_MP2__.RAST.CDS.228.
- Hypoxanthine + 5-Phospho-alpha-D-ribose 1-diphosphate => IMP + Diphosphate in the cytoplasm. Hypoxanthine Phosphoribosyltransferase (Hypoxanthine) (EC 2.4.2.8), encoded by Lactobacillus_kunkeei_MP2__.RAST.CDS.228.
- 5-Phospho-alpha-D-ribose 1-diphosphate + uracil => Diphosphate + UMP in the cytoplasm. uracil phosphoribosyltransferase (EC 2.4.2.9), encoded by (Lactobacillus_kunkeei_MP2__.RAST.CDS.1479 or Lactobacillus_kunkeei_MP2__.RAST.CDS.1309 or Lactobacillus_kunkeei_MP2__.RAST.CDS.20) and Lactobacillus_kunkeei_MP2__.RAST.CDS.1309.